Carbohydrate-active enzymes of one genome, by CAZy family (locus or protein name [GenBank protein]).
Glycoside Hydrolases (GH) in 71 proteins; GlycosylTransferases (GT) in 44 proteins; Polysaccharide Lyases (PL) in 1 proteins; Carbohydrate Esterases (CE) in 5 proteins; Carbohydrate-Binding Modules (CBM) in 13 proteins

GH1
  F3P37_08530 [QER80458.1]
  F3P37_07655 [QER80290.1]
  F3P37_21970 [QER82918.1]
  F3P37_01225 [QER79119.1]
  F3P37_04680 (AscB) [QER79740.1]
  F3P37_08940 [QER80533.1]
  F3P37_07565 [QER80273.1]
  F3P37_05950 [QER79974.1]
GH2
  F3P37_26405 [QER83741.1]
  F3P37_28300 [QER84301.1]
GH3
  F3P37_04645 (BglX) [QER79734.1]
  F3P37_23415 (NagZ) [QER83182.1]
GH4
  F3P37_24075 [QER83309.1]
  F3P37_24895 [QER83457.1]
  F3P37_12845 [QER81267.1]
  F3P37_15350 [QER81717.1]
  F3P37_16070 [QER81847.1]
  F3P37_26845 [QER83822.1]
  F3P37_13220 [QER81333.1]
GH5+CBM35
  F3P37_07660 [QER80291.1]
GH8
  F3P37_12185 [QER81144.1]
  F3P37_12145 (BcsZ) [QER81137.1]
GH13
  F3P37_16080 (TreC) [QER81849.1]
  F3P37_03675 (AmyA) [QER79564.1]
  F3P37_12430 [QER81190.1]
  F3P37_00575 [QER78996.1]
GH18
  F3P37_23865 [QER83268.1]
GH19
  F3P37_06015 [QER79987.1]
GH23
  F3P37_15040 [QER81657.1]
  F3P37_03050 (EmtA) [QER79449.1]
  F3P37_25220 [QER83518.1]
  F3P37_17115 (SltY) [QER82027.1]
  F3P37_06530 (MltF) [QER80087.1]
  F3P37_09275 (MltC) [QER83951.1]
GH23+CBM50+CBM50
  F3P37_18340 (MltD) [QER82252.1]
GH24
  F3P37_25110 [QER83499.1]
  F3P37_22255 [QER82971.1]
  F3P37_06965 [QER80165.1]
  F3P37_19865 [QER82537.1]
GH31
  F3P37_21995 [QER82923.1]
  F3P37_12855 (YicI) [QER81269.1]
GH32
  F3P37_08590 [QER83943.1]
  F3P37_20215 [QER82602.1]
GH33
  F3P37_26520 [QER83762.1]
GH36
  F3P37_13800 [QER81442.1]
GH37
  F3P37_12080 (TreF) [QER81125.1]
  F3P37_03040 [QER79447.1]
GH42
  F3P37_19430 [QER82456.1]
GH43
  F3P37_17755 [QER82149.1]
GH43+CBM91
  F3P37_16425 [QER81907.1]
  F3P37_09705 [QER80675.1]
GH53
  F3P37_19425 [QER82455.1]
GH77
  F3P37_11655 (MalQ) [QER81041.1]
GH78
  F3P37_00845 [QER79045.1]
GH102
  F3P37_08165 (MltA) [QER80388.1]
GH103
  F3P37_07480 (MltB) [QER80257.2]
GH105
  F3P37_03510 [QER79536.1]
GH108
  F3P37_24525 [QER83394.1]
GH186
  F3P37_23205 (MdoG) [QER84072.2]
  F3P37_01135 [QER79101.1]
GHnc
  F3P37_24840 [QER83446.1]
  F3P37_09525 [QER80643.1]
  F3P37_28850 [QER84410.1]
  F3P37_12425 [QER81189.1]
  F3P37_27355 [QER84155.1]
  F3P37_23370 (YceG) [QER84077.2]
GT2
  F3P37_04230 [QER79661.1]
  F3P37_04335 [QER79679.1]
  F3P37_12625 [QER81225.1]
  F3P37_04330 [QER83914.1]
  F3P37_15405 (PgaC) [QER81728.1]
  F3P37_12560 [QER81213.1]
  F3P37_11965 (ArnC) [QER81103.1]
  F3P37_04220 [QER79659.1]
  F3P37_23210 (MdoH) [QER83146.1]
  F3P37_12155 (BcsA) [QER83973.1]
  F3P37_12635 [QER81227.1]
  F3P37_12205 (BcsA) [QER81148.1]
  F3P37_04210 [QER79657.1]
GT4
  F3P37_12620 [QER81224.1]
  F3P37_12615 [QER81223.1]
  F3P37_04225 [QER79660.1]
GT5
  F3P37_11705 (GlgA) [QER81051.1]
GT9
  F3P37_12585 (RfaC) [QER81218.1]
  F3P37_12580 (RfaF) [QER81217.1]
  F3P37_12610 (RfaQ) [QER81222.1]
  F3P37_23755 [QER83246.2]
  F3P37_12600 (fragment) [QER81220.2]
GT19
  F3P37_18185 (LpxB) [QER82229.1]
GT20
  F3P37_03525 (OtsA) [QER79539.1]
GT26
  F3P37_14275 (RffM) [QER81526.1]
GT28
  F3P37_17655 (MurG) [QER82129.1]
GT30
  F3P37_12630 [QER81226.1]
GT35
  F3P37_11660 (MalP) [QER81042.1]
  F3P37_11700 [QER81050.1]
GT51
  F3P37_18025 (MrcB) [QER82199.1]
  F3P37_11560 (MrcA) [QER81023.1]
  F3P37_10715 (MtgA) [QER80862.1]
  F3P37_06365 (PbpC) [QER80055.1]
GT56
  F3P37_14265 [QER81524.1]
GT73
  F3P37_12590 [QER81219.1]
GT83
  F3P37_11950 (ArnT) [QER81100.1]
GT111+GT8
  F3P37_04240 [QER79663.1]
GT119
  F3P37_17650 (FtsW) [QER82128.1]
  F3P37_21050 (MrdB) [QER82762.1]
GT120
  F3P37_14270 (WzyE) [QER81525.1]
GT121
  F3P37_12595 [QER83979.2]
GT122
  F3P37_04275 [QER79670.1]
GTnc
  F3P37_04280 [QER79671.1]
PL22
  F3P37_08615 [QER80474.1]
CE4
  F3P37_00320 (PuuE) [QER78949.1]
CE4+GH153
  F3P37_15410 (PgaB) [QER81729.1]
CE8
  F3P37_21660 [QER82856.1]
CE9
  F3P37_21215 (NagA) [QER82784.1]
CE11
  F3P37_17685 (LpxC) [QER82135.1]
CBM34+GH13
  F3P37_18980 (MalZ) [QER82369.1]
CBM41+CBM48+GH13
  F3P37_18010 (PulA) [QER82197.1]
CBM48+GH13
  F3P37_11720 (GlgB) [QER81054.1]
  F3P37_11715 (GlgX) [QER81053.1]
CBM50
  F3P37_03420 (MepM) [QER79518.1]
  F3P37_27055 (LysM) [QER83860.1]
  F3P37_07845 (NlpD) [QER80327.1]
  F3P37_08870 [QER80520.1]

Name of this entry: Klebsiella pneumoniae D1.